Pathway: Caprolactam degradation - Pantoea allii
KEGG pathway palt00930
Organism: Pantoea allii (Prokaryotes > Bacteria > Enterobacteria > Pantoea)
Projected from a reference pathway through KEGG orthologs, so not all of it need apply to this organism.
Only part of this genome's gene assignments is listed here.
Class: Metabolism > Xenobiotics biodegradation and metabolism

## Reactions
5-Carboxy-2-pentenoyl-CoA => (3S)-3-Hydroxyadipyl-CoA. 5-Carboxy-2-pentenoyl-CoA + H2O <=> (3S)-3-Hydroxyadipyl-CoA (R06942, EC 4.2.1.17). Catalysed by 3-hydroxyacyl-CoA dehydrogenase / enoyl-CoA hydratase / 3-hydroxybutyryl-CoA epimerase: fadJ (ACRPH8_06995); 3-hydroxyacyl-CoA dehydrogenase / enoyl-CoA hydratase / 3-hydroxybutyryl-CoA epimerase / enoyl-CoA isomerase: fadB (ACRPH8_20985).
(3S)-3-Hydroxyadipyl-CoA => 3-Oxoadipyl-CoA. (3S)-3-Hydroxyadipyl-CoA + NAD+ <=> 3-Oxoadipyl-CoA + NADH + H+ (R06941, EC 1.1.1.35). Catalysed by 3-hydroxyacyl-CoA dehydrogenase / enoyl-CoA hydratase / 3-hydroxybutyryl-CoA epimerase: fadJ; 3-hydroxyacyl-CoA dehydrogenase / enoyl-CoA hydratase / 3-hydroxybutyryl-CoA epimerase / enoyl-CoA isomerase: fadB.
